Organism: Atopobium deltae. Proteins placed by automatic annotation (unreviewed entries).

Sub-pathway: L-isoleucine from 2-oxobutanoate
Step 4 of 4: branched-chain-amino-acid transaminase (EC 2.6.1.42). Genes: HMPREF3192_01278 (A0A133XQE8)
  L-isoleucine + 2-oxoglutarate = (S)-3-methyl-2-oxopentanoate + L-glutamate [RHEA:24801]
  L-valine + 2-oxoglutarate = 3-methyl-2-oxobutanoate + L-glutamate [RHEA:24813]
  L-leucine + 2-oxoglutarate = 4-methyl-2-oxopentanoate + L-glutamate [RHEA:18321]

Pathway: L-isoleucine biosynthesis (amino-acid biosynthesis) in Atopobium deltae.
